Biosynthesis of type II polyketide products in Microvirga mediterraneensis
Subsystem of 2754695.3 (emmamglass/ProbioticsAndWomensHealth), a genome-scale metabolic model of Microvirga mediterraneensis. It holds 4 reactions and 3 genes.
The model file names no subsystems; reactions are grouped by the subsystem or pathway that their identifiers have in BiGG, VMH, KEGG or MetaCyc, so a group may be only a fragment of its pathway.

reaction | equation | compartment | EC | gene rule | PMID
rxn04550_c: rxn04550 | dTDP-beta-D-mycarose + Premithramycin A2' ⇌ Premithramycin A3 + dTDP | cytosol | 2.4.1.- | ag:CAK50784 | -
rxn16195_c: R09354 | Plicamycin → 4'-keto-mithramycin + 2 H+ | cytosol | - | ag:CAK50787 | -
rxn16175_c: aclacinomycin N:oxygen oxidoreductase | (1R,2R,4S)-2-ethyl-2,7-dihydroxy-1-(methoxycarbonyl)-6,11-dioxo-4-{[2,3,6-trideoxy-4-O-{2,6-dideoxy-4-O-[(2S,5S,6S)-5-hydroxy-6-methyltetrahydro-2H-pyran-2-yl]-alpha-L-lyxo-hexopyranosyl}-3-(dimethylammonio)-alpha-L-lyxo-hexopyranosyl]oxy}-1,2,3,4,6,11-hexahydrotetracen-5-olate + O2 → (1R,2R,4S)-2-ethyl-2,7-dihydroxy-1-(methoxycarbonyl)-6,11-dioxo-4-{[2,3,6-trideoxy-4-O-{2,6-dideoxy-4-O-[(2R,6S)-6-methyl-5-oxotetrahydro-2H-pyran-2-yl]-alpha-L-lyxo-hexopyranosyl}-3-(dimethylammonio)-alpha-L-lyxo-hexopyranosyl]oxy}-1,2,3,4,6,11-hexahydrotetracen-5-olate + H2O2 | cytosol | 1.1.3.-, 1.1.3.45 | ag:ABI15166 | -
rxn16176_c: aclacinomycin A:oxygen oxidoreductase | O2 + (1R,2R,4S)-2-ethyl-2,7-dihydroxy-1-(methoxycarbonyl)-6,11-dioxo-4-{[2,3,6-trideoxy-4-O-{2,6-dideoxy-4-O-[(2R,6S)-6-methyl-5-oxotetrahydro-2H-pyran-2-yl]-alpha-L-lyxo-hexopyranosyl}-3-(dimethylammonio)-alpha-L-lyxo-hexopyranosyl]oxy}-1,2,3,4,6,11-hexahydrotetracen-5-olate → (1R,2R,4S)-2-ethyl-2,7-dihydroxy-1-(methoxycarbonyl)-6,11-dioxo-4-{[2,3,6-trideoxy-4-O-{2,6-dideoxy-4-O-[(2R,6S)-6-methyl-5-oxo-5,6-dihydro-2H-pyran-2-yl]-alpha-L-lyxo-hexopyranosyl}-3-(dimethylazaniumyl)-alpha-L-lyxo-hexopyranosyl]oxy}-1,2,3,4,6,11-hexahydrotetracen-5-olate + H2O2 | cytosol | 1.3.3.-, 1.3.3.14 | ag:ABI15166 | -